A KEGG organism pathway
Organism: Gymnodraco acuticeps (Eukaryotes > Animals > Fishes > other Teleostei)
Genes are placed on KEGG's reference pathway by orthology. The organism may not use every step.

Reaction sequence 1 (genes listed for only part of it)
1. 5-Phospho-alpha-D-ribose 1-diphosphate + L-Glutamine => 5-Phosphoribosylamine. 5-Phosphoribosylamine + Diphosphate + L-Glutamate <=> L-Glutamine + 5-Phospho-alpha-D-ribose 1-diphosphate + H2O (R01072, EC 2.4.2.14). Catalysed by amidophosphoribosyltransferase: ppat (117555198).
2. 5-Phosphoribosylamine => 5'-Phosphoribosylglycinamide. ATP + 5-Phosphoribosylamine + Glycine <=> ADP + Orthophosphate + 5'-Phosphoribosylglycinamide (R04144, EC 6.3.4.13). Catalysed by phosphoribosylamine--glycine ligase / phosphoribosylglycinamide formyltransferase / phosphoribosylformylglycinamidine cyclo-ligase: gart (117562721).
3. 5'-Phosphoribosylglycinamide => 5'-Phosphoribosyl-N-formylglycinamide. 10-Formyltetrahydrofolate + 5'-Phosphoribosylglycinamide <=> Tetrahydrofolate + 5'-Phosphoribosyl-N-formylglycinamide (R04325, EC 2.1.2.2). Catalysed by phosphoribosylamine--glycine ligase / phosphoribosylglycinamide formyltransferase / phosphoribosylformylglycinamidine cyclo-ligase: gart.
4. 5'-Phosphoribosyl-N-formylglycinamide => 2-(Formamido)-N1-(5'-phosphoribosyl)acetamidine. ATP + 5'-Phosphoribosyl-N-formylglycinamide + L-Glutamine + H2O <=> ADP + Orthophosphate + 2-(Formamido)-N1-(5'-phosphoribosyl)acetamidine + L-Glutamate (R04463, EC 6.3.5.3). Catalysed by phosphoribosylformylglycinamidine synthase: pfas (117555076).
5. 2-(Formamido)-N1-(5'-phosphoribosyl)acetamidine => Aminoimidazole ribotide. ATP + 2-(Formamido)-N1-(5'-phosphoribosyl)acetamidine <=> ADP + Orthophosphate + Aminoimidazole ribotide (R04208, EC 6.3.3.1). Catalysed by phosphoribosylamine--glycine ligase / phosphoribosylglycinamide formyltransferase / phosphoribosylformylglycinamidine cyclo-ligase: gart.
6. Aminoimidazole ribotide => 5-Carboxyamino-1-(5-phospho-D-ribosyl)imidazole. Reaction R07404. No gene is listed for this step.
7. 5-Carboxyamino-1-(5-phospho-D-ribosyl)imidazole <=> 1-(5-Phospho-D-ribosyl)-5-amino-4-imidazolecarboxylate. Reaction R07405. No gene is listed for this step.
* Alternative to steps 6-7: Aminoimidazole ribotide <=> 1-(5-Phospho-D-ribosyl)-5-amino-4-imidazolecarboxylate. 1-(5-Phospho-D-ribosyl)-5-amino-4-imidazolecarboxylate <=> Aminoimidazole ribotide + CO2 (R04209, EC 4.1.1.21). Catalysed by phosphoribosylaminoimidazole carboxylase / phosphoribosylaminoimidazole-succinocarboxamide synthase: 117555197, paics (117555199).
8. 1-(5-Phospho-D-ribosyl)-5-amino-4-imidazolecarboxylate <=> 1-(5'-Phosphoribosyl)-5-amino-4-(N-succinocarboxamide)-imidazole. ATP + 1-(5-Phospho-D-ribosyl)-5-amino-4-imidazolecarboxylate + L-Aspartate <=> ADP + Orthophosphate + 1-(5'-Phosphoribosyl)-5-amino-4-(N-succinocarboxamide)-imidazole (R04591, EC 6.3.2.6). Catalysed by phosphoribosylaminoimidazole carboxylase / phosphoribosylaminoimidazole-succinocarboxamide synthase: 117555197, paics.
9. 1-(5'-Phosphoribosyl)-5-amino-4-(N-succinocarboxamide)-imidazole <=> 1-(5'-Phosphoribosyl)-5-amino-4-imidazolecarboxamide. 1-(5'-Phosphoribosyl)-5-amino-4-(N-succinocarboxamide)-imidazole <=> Fumarate + 1-(5'-Phosphoribosyl)-5-amino-4-imidazolecarboxamide (R04559, EC 4.3.2.2). Catalysed by adenylosuccinate lyase: adsl (117535519).
10. 1-(5'-Phosphoribosyl)-5-amino-4-imidazolecarboxamide => 1-(5'-Phosphoribosyl)-5-formamido-4-imidazolecarboxamide. 10-Formyltetrahydrofolate + 1-(5'-Phosphoribosyl)-5-amino-4-imidazolecarboxamide <=> Tetrahydrofolate + 1-(5'-Phosphoribosyl)-5-formamido-4-imidazolecarboxamide (R04560, EC 2.1.2.3). Catalysed by phosphoribosylaminoimidazolecarboxamide formyltransferase / IMP cyclohydrolase: atic (117549230).
11. 1-(5'-Phosphoribosyl)-5-formamido-4-imidazolecarboxamide <=> IMP. IMP + H2O <=> 1-(5'-Phosphoribosyl)-5-formamido-4-imidazolecarboxamide (R01127, EC 3.5.4.10). Catalysed by phosphoribosylaminoimidazolecarboxamide formyltransferase / IMP cyclohydrolase: atic.

Reaction sequence 2
1. IMP => N6-(1,2-Dicarboxyethyl)-AMP. GTP + IMP + L-Aspartate <=> GDP + Orthophosphate + N6-(1,2-Dicarboxyethyl)-AMP (R01135, EC 6.3.4.4). Catalysed by adenylosuccinate synthase: adss1 (117550198), adss2l (117552884), adss2 (117560820).
2. N6-(1,2-Dicarboxyethyl)-AMP => AMP. N6-(1,2-Dicarboxyethyl)-AMP <=> Fumarate + AMP (R01083, EC 4.3.2.2). Catalysed by adenylosuccinate lyase: adsl.
3. AMP <=> ADP. ATP + AMP <=> 2 ADP (R00127, EC 2.7.4.3). Catalysed by adenylate kinase: ak2 (117536647), ak1 (117539158), ak5 (117540844), ak4 (117542646), 117542829, 117555678, 117558539, 117563084; adenylate kinase: ak6 (117534974); adenylate/nucleoside-diphosphate kinase: ak9 (117537510). Alternatively: Nucleoside triphosphate + AMP <=> NDP + ADP (R00333, EC 2.7.4.10). Catalysed by nucleoside-triphosphate--adenylate kinase: ak3 (117534114).
4. ADP <=> ATP. ATP + NDP <=> ADP + Nucleoside triphosphate (R00331, EC 2.7.4.6). Catalysed by nucleoside-diphosphate kinase: nme6 (117533747), 117540287, nme3 (117544112), nme4 (117544153), 117549106, nme7 (117561560); adenylate/nucleoside-diphosphate kinase: ak9.

Reaction sequence 3
1. IMP => Xanthosine 5'-phosphate. IMP + NAD+ + H2O <=> Xanthosine 5'-phosphate + NADH + H+ (R01130, EC 1.1.1.205). Catalysed by IMP dehydrogenase: impdh2 (117541762), impdh1a (117545764), 117559144.
2. Xanthosine 5'-phosphate => GMP. ATP + Xanthosine 5'-phosphate + Ammonia <=> AMP + Diphosphate + GMP (R01230, EC 6.3.5.2). Catalysed by GMP synthase (glutamine-hydrolysing): gmps (117551655). Alternatively: ATP + Xanthosine 5'-phosphate + L-Glutamine + H2O <=> AMP + Diphosphate + GMP + L-Glutamate (R01231, EC 6.3.5.2). Catalysed by GMP synthase (glutamine-hydrolysing): gmps.
3. GMP <=> GDP. ATP + GMP <=> ADP + GDP (R00332, EC 2.7.4.8). Catalysed by guanylate kinase: guk1b (117557179), guk1a (117558475).
4. GDP <=> GTP. ATP + GDP <=> ADP + GTP (R00330, EC 2.7.4.6). Catalysed by nucleoside-diphosphate kinase: nme6, 117540287, nme3, nme4, 117549106, nme7; adenylate/nucleoside-diphosphate kinase: ak9.

Reaction sequence 4
1. ADP => dADP. dADP + Thioredoxin disulfide + H2O <=> Thioredoxin + ADP (R02017, EC 1.17.4.1). Catalysed by ribonucleoside-diphosphate reductase subunit M1: 117538480, 117552128; ribonucleoside-diphosphate reductase subunit M2: rrm2b (117536156), 117551829.
2. dADP <=> dATP. ATP + dADP <=> ADP + dATP (R01137, EC 2.7.4.6). Catalysed by nucleoside-diphosphate kinase: nme6, 117540287, nme3, nme4, 117549106, nme7; adenylate/nucleoside-diphosphate kinase: ak9.
3. New starting compound: GDP => dGDP. dGDP + Thioredoxin disulfide + H2O <=> GDP + Thioredoxin (R02019, EC 1.17.4.1). Catalysed by ribonucleoside-diphosphate reductase subunit M1: 117538480, 117552128; ribonucleoside-diphosphate reductase subunit M2: rrm2b, 117551829.
4. dGDP <=> dGTP. ATP + dGDP <=> ADP + dGTP (R01857, EC 2.7.4.6). Catalysed by nucleoside-diphosphate kinase: nme6, 117540287, nme3, nme4, 117549106, nme7; adenylate/nucleoside-diphosphate kinase: ak9.
5. New starting compound: CDP => dCDP. dCDP + Thioredoxin disulfide + H2O <=> Thioredoxin + CDP (R02024, EC 1.17.4.1). Catalysed by ribonucleoside-diphosphate reductase subunit M1: 117538480, 117552128; ribonucleoside-diphosphate reductase subunit M2: rrm2b, 117551829.
6. dCDP => dCTP. ATP + dCDP <=> ADP + dCTP (R02326, EC 2.7.4.6). Catalysed by nucleoside-diphosphate kinase: nme6, 117540287, nme3, nme4, 117549106, nme7; adenylate/nucleoside-diphosphate kinase: ak9.
7. New starting compound: UDP => dUDP. dUDP + Thioredoxin disulfide + H2O <=> Thioredoxin + UDP (R02018, EC 1.17.4.1). Catalysed by ribonucleoside-diphosphate reductase subunit M1: 117538480, 117552128; ribonucleoside-diphosphate reductase subunit M2: rrm2b, 117551829.
8. dUDP => dUTP. ATP + dUDP <=> ADP + dUTP (R02331, EC 2.7.4.6). Catalysed by nucleoside-diphosphate kinase: nme6, 117540287, nme3, nme4, 117549106, nme7; adenylate/nucleoside-diphosphate kinase: ak9.

Reaction sequence 5 (genes listed for only part of it)
1. AMP => IMP. AMP + H2O <=> IMP + Ammonia (R00181, EC 3.5.4.6). Catalysed by AMP deaminase: ampd1 (117532828), ampd3a (117533280), ampd2b (117542035), 117547400, 117551079, ampd3b (117554969).
2. IMP => Inosine. IMP + H2O <=> Inosine + Orthophosphate (R01126, EC 3.1.3.5). Catalysed by 5'-nucleotidase: nt5c1aa (117532464), nt5c2b (117561628); 5'-nucleotidase: 117550006, 117560232.
3. From the substrate of step 1: AMP => Adenosine. AMP + H2O <=> Adenosine + Orthophosphate (R00183, EC 3.1.3.5). Catalysed by 5'-nucleotidase: nt5c1aa, nt5c2b; 5'-nucleotidase: 117550006, 117560232.
4. Adenosine => Inosine. Adenosine + H2O <=> Inosine + Ammonia (R01560, EC 3.5.4.4). Catalysed by adenosine deaminase: ada (117537403); purine-nucleoside/S-methyl-5'-thioadenosine phosphorylase / adenosine deaminase: 117553338; adenosine deaminase CECR1: ada2a (117550827), ada2b (117559177).
5. Inosine <=> Hypoxanthine. Inosine + Orthophosphate <=> Hypoxanthine + alpha-D-Ribose 1-phosphate (R01863, EC 2.4.2.1). Catalysed by purine-nucleoside phosphorylase: pnp4b (117535463), pnp4a (117539443), pnp6 (117539672), pnp5a (117555527); purine-nucleoside/S-methyl-5'-thioadenosine phosphorylase / adenosine deaminase: 117553338.
6. Hypoxanthine => Xanthine. Reaction R01768 or R01769. No gene is listed for this step.
7. Xanthine => Urate. Reaction R02103 or R02107. No gene is listed for this step.

Reaction sequence 6 (genes listed for only part of it)
1. Xanthine => Urate. Reaction R02103 or R02107. No gene is listed for this step.
2. Urate => 5-Hydroxyisourate. Urate + Oxygen + H2O <=> 5-Hydroxyisourate + Hydrogen peroxide (R02106, EC 1.7.3.3). Catalysed by urate oxidase: uox (117555221).
3. 5-Hydroxyisourate => 5-Hydroxy-2-oxo-4-ureido-2,5-dihydro-1H-imidazole-5-carboxylate. 5-Hydroxyisourate + H2O <=> 5-Hydroxy-2-oxo-4-ureido-2,5-dihydro-1H-imidazole-5-carboxylate (R06601, EC 3.5.2.17). Catalysed by 5-hydroxyisourate hydrolase: uraha (117533274), 117562078.
4. 5-Hydroxy-2-oxo-4-ureido-2,5-dihydro-1H-imidazole-5-carboxylate => (S)-Allantoin. 5-Hydroxy-2-oxo-4-ureido-2,5-dihydro-1H-imidazole-5-carboxylate <=> (S)-Allantoin + CO2 (R06604, EC 4.1.1.97). Catalysed by 2-oxo-4-hydroxy-4-carboxy-5-ureidoimidazoline decarboxylase: urad (117554988).
5. (S)-Allantoin <=> Allantoate. (S)-Allantoin + H2O <=> Allantoate (R02425, EC 3.5.2.5). Catalysed by allantoinase: zgc:103559 (117559051).
6. Allantoate <=> Urea. Reaction R02422. No gene is listed for this step.

Reaction sequence 7 (genes listed for only part of it)
1. GMP => Guanosine. GMP + H2O <=> Guanosine + Orthophosphate (R01227, EC 3.1.3.5). Catalysed by 5'-nucleotidase: nt5c1aa, nt5c2b; 5'-nucleotidase: 117550006, 117560232.
2. Guanosine <=> Guanine. Guanosine + Orthophosphate <=> Guanine + alpha-D-Ribose 1-phosphate (R02147, EC 2.4.2.1). Catalysed by purine-nucleoside phosphorylase: pnp4b, pnp4a, pnp6, pnp5a; purine-nucleoside/S-methyl-5'-thioadenosine phosphorylase / adenosine deaminase: 117553338.
3. Guanine => Xanthine. Guanine + H2O <=> Xanthine + Ammonia (R01676, EC 3.5.4.3). Catalysed by guanine deaminase: gda (117560998).
4. Xanthine => Urate. Reaction R02103 or R02107. No gene is listed for this step.

Further reactions
* D-Ribose 5-phosphate => 5-Phospho-alpha-D-ribose 1-diphosphate. ATP + D-Ribose 5-phosphate <=> AMP + 5-Phospho-alpha-D-ribose 1-diphosphate (R01049, EC 2.7.6.1). Catalysed by ribose-phosphate pyrophosphokinase: 117546640, prps1b (117556993).
* Hypoxanthine => IMP. IMP + Diphosphate <=> Hypoxanthine + 5-Phospho-alpha-D-ribose 1-diphosphate (R01132, EC 2.4.2.8). Catalysed by hypoxanthine phosphoribosyltransferase: hprt1l (117545733), hprt1 (117550731).
* Adenine <=> Deoxyadenosine. Deoxyadenosine + Orthophosphate <=> Adenine + 2-Deoxy-D-ribose 1-phosphate (R02557, EC 2.4.2.1). Catalysed by purine-nucleoside phosphorylase: pnp4b, pnp4a, pnp6, pnp5a.
* Deoxyadenosine => dAMP. ATP + Deoxyadenosine <=> ADP + dAMP (R02089, EC 2.7.1.76). Catalysed by deoxycitidine/deoxyadenosine/deoxyguanosine kinase: dck (117561394).
* dAMP <=> dADP. ATP + dAMP <=> ADP + dADP (R01547, EC 2.7.4.3). Catalysed by adenylate kinase: ak2, ak1, ak5, ak4, 117542829, 117555678, 117558539, 117563084; adenylate kinase: ak6; adenylate/nucleoside-diphosphate kinase: ak9.
* dAMP <=> Deoxyadenosine. dAMP + H2O <=> Deoxyadenosine + Orthophosphate (R02088, EC 3.1.3.5, 3.1.3.89). Catalysed by 5'-nucleotidase: nt5c1aa, nt5c2b; 5'-deoxynucleotidase: hddc2 (117538540); 5'-nucleotidase: 117550006, 117560232.
* Deoxyadenosine => Deoxyinosine. Deoxyadenosine + H2O <=> Deoxyinosine + Ammonia (R02556, EC 3.5.4.4). Catalysed by adenosine deaminase: ada; adenosine deaminase CECR1: ada2a, ada2b.
* Deoxyinosine <=> Hypoxanthine. Deoxyinosine + Orthophosphate <=> Hypoxanthine + 2-Deoxy-D-ribose 1-phosphate (R02748, EC 2.4.2.1). Catalysed by purine-nucleoside phosphorylase: pnp4b, pnp4a, pnp6, pnp5a.
* Adenosine <=> AMP. ATP + Adenosine <=> ADP + AMP (R00185, EC 2.7.1.20). Catalysed by adenosine kinase: adka (117536771), adkb (117543280).
* Adenosine <=> Adenine. Adenosine + Orthophosphate <=> Adenine + alpha-D-Ribose 1-phosphate (R01561, EC 2.4.2.1). Catalysed by purine-nucleoside phosphorylase: pnp4b, pnp4a, pnp6, pnp5a; purine-nucleoside/S-methyl-5'-thioadenosine phosphorylase / adenosine deaminase: 117553338.
* Xanthine => Xanthosine 5'-phosphate. Xanthosine 5'-phosphate + Diphosphate <=> Xanthine + 5-Phospho-alpha-D-ribose 1-diphosphate (R02142, EC 2.4.2.8). Catalysed by hypoxanthine phosphoribosyltransferase: hprt1l, hprt1.
* Xanthosine 5'-phosphate => Xanthosine. Xanthosine 5'-phosphate + H2O <=> Xanthosine + Orthophosphate (R02719, EC 3.1.3.5). Catalysed by 5'-nucleotidase: nt5c1aa, nt5c2b; 5'-nucleotidase: 117550006, 117560232.
* Xanthosine <=> Xanthine. Xanthosine + Orthophosphate <=> Xanthine + alpha-D-Ribose 1-phosphate (R02297, EC 2.4.2.1). Catalysed by purine-nucleoside phosphorylase: pnp4b, pnp4a, pnp6, pnp5a.
* ADP => AMP. ADP + H2O <=> AMP + Orthophosphate (R00122, EC 3.6.1.5). Catalysed by apyrase: entpd3 (117537467), entpd1 (117543993).
* P1,P4-Bis(5'-adenosyl)tetraphosphate => ATP. P1,P4-Bis(5'-adenosyl)tetraphosphate + H2O <=> ATP + AMP (R00184, EC 3.6.1.17). Catalysed by bis(5'-nucleosidyl)-tetraphosphatase: nudt2 (117561889).
* ATP => ADP. ATP + H2O <=> ADP + Orthophosphate (R00086, EC 3.6.1.15, 3.6.1.5). Catalysed by apyrase: entpd3, entpd1; nucleoside-triphosphatase: ntpcr (117562700).
* ATP => AMP. ATP + H2O <=> AMP + Diphosphate (R00087, EC 3.6.1.9). Catalysed by ectonucleotide pyrophosphatase/phosphodiesterase family member 1/3: 117553715, enpp1 (117562347).
* ATP => 3',5'-Cyclic AMP. ATP <=> 3',5'-Cyclic AMP + Diphosphate (R00089, EC 4.6.1.1). Catalysed by adenylate cyclase 1: 117558416, 117560499; adenylate cyclase 2: adcy2a (117537493), adcy2b (117562961); adenylate cyclase 3: 117538552, adcy3a (117554043); adenylate cyclase 5: 117539413, adcy5 (117549654); adenylate cyclase 6: 117541907, 117542997; adenylate cyclase 7: adcy7 (117549142); adenylate cyclase 8: si:dkey-206f10.1 (117533794), adcy8 (117541104); adenylate cyclase 9: 117548476, adcy9a (117561607).
* 3',5'-Cyclic AMP => AMP. 3',5'-Cyclic AMP + H2O <=> AMP (R00191, EC 3.1.4.17, 3.1.4.53). Catalysed by cAMP-specific phosphodiesterase 4: 117533844, pde4ba (117542549), pde4a (117548853); cGMP-inhibited 3',5'-cyclic phosphodiesterase B: pde3b (117547951); dual 3',5'-cyclic-AMP and -GMP phosphodiesterase 11: pde11a (117544316), pde11al (117553853); calcium/calmodulin-dependent 3',5'-cyclic nucleotide phosphodiesterase: 117534260, pde1cb (117541057), pde1ca (117542852), 117554482; cGMP-dependent 3',5'-cyclic phosphodiesterase: pde2a (117557401); high affinity cAMP-specific 3',5'-cyclic phosphodiesterase 7: pde7a (117554997), 117558087; high affinity cAMP-specific and IBMX-insensitive 3',5'-cyclic phosphodiesterase 8: pde8a (117549363), pde8b (117561512); cAMP and cAMP-inhibited cGMP 3',5'-cyclic phosphodiesterase 10: pde10a (117542182); cGMP-inhibited 3',5'-cyclic phosphodiesterase A: pde3a (117538962), 117552275.
* GMP => IMP. IMP + Ammonia + NADP+ <=> GMP + NADPH + H+ (R01134, EC 1.7.1.7). Catalysed by GMP reductase: gmpr (117536178), gmpr2 (117539233).
* Guanine => GMP. GMP + Diphosphate <=> Guanine + 5-Phospho-alpha-D-ribose 1-diphosphate (R01229, EC 2.4.2.8). Catalysed by hypoxanthine phosphoribosyltransferase: hprt1l, hprt1.
* GDP => GMP. GDP + H2O <=> GMP + Orthophosphate (R00328, EC 3.6.1.5, 3.6.1.6). Catalysed by apyrase: entpd3, entpd1; ectonucleoside triphosphate diphosphohydrolase 5/6: entpd5a (117550025), entpd6 (117551851), entpd5b (117554194); soluble calcium-activated nucleotidase 1: cant1a (117548689), cant1b (117561722); ectonucleoside triphosphate diphosphohydrolase 4: entpd4 (117561145).
* dGTP => dGMP. dGTP + H2O <=> dGMP + Diphosphate (R01855, EC 3.6.1.-). Catalysed by XTP/dITP diphosphohydrolase: itpa (117555050).
* dGMP <=> Deoxyguanosine. dGMP + H2O <=> Deoxyguanosine + Orthophosphate (R01968, EC 3.1.3.5, 3.1.3.89). Catalysed by 5'-nucleotidase: nt5c1aa, nt5c2b; 5'-deoxynucleotidase: hddc2; 5'-nucleotidase: 117550006, 117560232.
* Deoxyguanosine <=> dGMP. ATP + Deoxyguanosine <=> ADP + dGMP (R01967, EC 2.7.1.113). Catalysed by deoxycitidine/deoxyadenosine/deoxyguanosine kinase: dck; deoxyguanosine kinase: dguok (117561166).
* dGMP <=> dGDP. ATP + dGMP <=> ADP + dGDP (R02090, EC 2.7.4.8). Catalysed by guanylate kinase: guk1b, guk1a.
* N6-Succino-2-amino-2'-deoxyadenylate => dZMP. N6-Succino-2-amino-2'-deoxyadenylate <=> dZMP + Fumarate (R12851, EC 4.3.2.2). Catalysed by adenylosuccinate lyase: adsl.
* dZMP => dZDP. dZMP + ATP <=> dZDP + ADP (R12852, EC 2.7.4.8). Catalysed by guanylate kinase: guk1b, guk1a.
* dZDP => dZTP. dZDP + ATP <=> dZTP + ADP (R12853, EC 2.7.4.6). Catalysed by nucleoside-diphosphate kinase: nme6, 117540287, nme3, nme4, 117549106, nme7.
* Deoxyguanosine <=> Guanine. Deoxyguanosine + Orthophosphate <=> Guanine + 2-Deoxy-D-ribose 1-phosphate (R01969, EC 2.4.2.1). Catalysed by purine-nucleoside phosphorylase: pnp4b, pnp4a, pnp6, pnp5a.
* GTP => GDP. GTP + H2O <=> GDP + Orthophosphate (R00335, EC 3.6.1.5). Catalysed by apyrase: entpd3, entpd1.
* GTP => GMP. GTP + H2O <=> GMP + Diphosphate (R00426, EC 3.6.1.9). Catalysed by ectonucleotide pyrophosphatase/phosphodiesterase family member 1/3: 117553715, enpp1.
* Guanosine 3',5'-bis(diphosphate) <=> GDP. Guanosine 3',5'-bis(diphosphate) + H2O <=> GDP + Diphosphate (R00336, EC 3.1.7.2). Catalysed by guanosine-3',5'-bis(diphosphate) 3'-pyrophosphohydrolase: hddc3 (117533672).
* GTP => 3',5'-Cyclic GMP. GTP <=> 3',5'-Cyclic GMP + Diphosphate (R00434, EC 4.6.1.1, 4.6.1.2). Catalysed by guanylate cyclase, other: 117557112; adenylate cyclase 1: 117558416, 117560499; adenylate cyclase 2: adcy2a, adcy2b; adenylate cyclase 3: 117538552, adcy3a; adenylate cyclase 5: 117539413, adcy5; adenylate cyclase 6: 117541907, 117542997; adenylate cyclase 7: adcy7; adenylate cyclase 8: si:dkey-206f10.1, adcy8; adenylate cyclase 9: 117548476, adcy9a; guanylate cyclase soluble subunit alpha: gucy1a1 (117537762), gucy1a2 (117552159); guanylate cyclase soluble subunit beta: gucy1b1 (117537763), gucy1b2 (117539340), 117556019; heat-stable enterotoxin receptor: si:ch73-139e5.4 (117533446), gucy2c (117534721); guanylate cyclase 2D/E: 117537501; guanylate cyclase 2F: gucy2f (117551749), gc2 (117560164); atrial natriuretic peptide receptor 1: 117548252; atrial natriuretic peptide receptor 2: 117558806; guanylate cyclase 2G: gucy2g (117547352).
* 3',5'-Cyclic GMP => GMP. 3',5'-Cyclic GMP + H2O <=> GMP (R01234, EC 3.1.4.17, 3.1.4.35). Catalysed by rod cGMP-specific 3',5'-cyclic phosphodiesterase subunit alpha: 117557039; cGMP-inhibited 3',5'-cyclic phosphodiesterase B: pde3b; dual 3',5'-cyclic-AMP and -GMP phosphodiesterase 11: pde11a, pde11al; calcium/calmodulin-dependent 3',5'-cyclic nucleotide phosphodiesterase: 117534260, pde1cb, pde1ca, 117554482; rod cGMP-specific 3',5'-cyclic phosphodiesterase subunit beta: pde6b (117535903); cone cGMP-specific 3',5'-cyclic phosphodiesterase subunit alpha': pde6c (117544908); retinal rod rhodopsin-sensitive cGMP 3',5'-cyclic phosphodiesterase subunit delta: pde6d (117558910); retinal rod rhodopsin-sensitive cGMP 3',5'-cyclic phosphodiesterase subunit gamma: 117537896, pde6gb (117553570); retinal cone rhodopsin-sensitive cGMP 3',5'-cyclic phosphodiesterase subunit gamma: 117551375; high affinity cGMP-specific 3',5'-cyclic phosphodiesterase 9: pde9a (117536963), 117547584, pde9al (117552201); cGMP-specific 3',5'-cyclic phosphodiesterase: 117543446, pde5ab (117547264); cGMP-dependent 3',5'-cyclic phosphodiesterase: pde2a; cAMP and cAMP-inhibited cGMP 3',5'-cyclic phosphodiesterase 10: pde10a; cGMP-inhibited 3',5'-cyclic phosphodiesterase A: pde3a, 117552275.
* GTP => P1,P4-Bis(5'-guanosyl) tetraphosphate. P1,P4-Bis(5'-guanosyl) tetraphosphate + H2O <=> GTP + GMP (R01232, EC 3.6.1.17). Catalysed by bis(5'-nucleosidyl)-tetraphosphatase: nudt2.
* P1,P3-Bis(5'-adenosyl) triphosphate => ADP. P1,P3-Bis(5'-adenosyl) triphosphate + H2O <=> ADP + AMP (R00187, EC 3.6.1.29). Catalysed by ectonucleotide pyrophosphatase/phosphodiesterase family member 4: enpp4 (117532439).
* ITP => IDP. ITP + H2O <=> IDP + Orthophosphate (R00719, EC 3.6.1.5). Catalysed by apyrase: entpd3, entpd1.
* IDP <=> ITP. ATP + IDP <=> ADP + ITP (R00722, EC 2.7.4.6). Catalysed by nucleoside-diphosphate kinase: nme6, 117540287, nme3, nme4, 117549106, nme7; adenylate/nucleoside-diphosphate kinase: ak9.
* ITP => IMP. ITP + H2O <=> IMP + Diphosphate (R00720, EC 3.6.1.66). Catalysed by XTP/dITP diphosphohydrolase: itpa.
* IDP => IMP. IDP + H2O <=> IMP + Orthophosphate (R00961, EC 3.6.1.5, 3.6.1.6, 3.6.1.64). Catalysed by apyrase: entpd3, entpd1; ectonucleoside triphosphate diphosphohydrolase 5/6: entpd5a, entpd6, entpd5b; soluble calcium-activated nucleotidase 1: cant1a, cant1b; ectonucleoside triphosphate diphosphohydrolase 4: entpd4; U8 snoRNA-decapping enzyme: zgc:103759 (117532873).
* ADP-ribose => D-Ribose 5-phosphate. ADP-ribose + H2O <=> AMP + D-Ribose 5-phosphate (R01054, EC 3.6.1.13, 3.6.1.53). Catalysed by manganese-dependent ADP-ribose/CDP-alcohol diphosphatase: adprm (117552372); ADP-ribose diphosphatase / 8-oxo-dGDP phosphatase / ADP-D-ribose pyrophosphorylase: nudt5 (117552485); ADP-ribose diphosphatase: nudt9 (117544101).
* alpha-D-Ribose 1-phosphate <=> D-Ribose 5-phosphate (R01057, EC 5.4.2.2, 5.4.2.7). Catalysed by phosphoglucomutase: pgm1 (117542701), 117545455; phosphoglucomutase / phosphopentomutase: pgm2 (117543374).
* P1,P4-Bis(5'-xanthosyl) tetraphosphate => XTP. P1,P4-Bis(5'-xanthosyl) tetraphosphate + H2O <=> XTP + Xanthosine 5'-phosphate (R02805, EC 3.6.1.17). Catalysed by bis(5'-nucleosidyl)-tetraphosphatase: nudt2.
* XTP => Xanthosine 5'-phosphate. XTP + H2O <=> Xanthosine 5'-phosphate + Diphosphate (R02720, EC 3.6.1.66). Catalysed by XTP/dITP diphosphohydrolase: itpa.
* dIDP <=> dITP. ATP + dIDP <=> ADP + dITP (R03530, EC 2.7.4.6). Catalysed by nucleoside-diphosphate kinase: nme6, 117540287, nme3, nme4, 117549106, nme7; adenylate/nucleoside-diphosphate kinase: ak9.
* dITP => 2'-Deoxyinosine 5'-phosphate. dITP + H2O <=> 2'-Deoxyinosine 5'-phosphate + Diphosphate (R03531, EC 3.6.1.66). Catalysed by XTP/dITP diphosphohydrolase: itpa.
* dIDP => 2'-Deoxyinosine 5'-phosphate. dIDP + H2O <=> 2'-Deoxyinosine 5'-phosphate + Orthophosphate (R10235, EC 3.6.1.64). Catalysed by U8 snoRNA-decapping enzyme: zgc:103759.
* Sulfate => Adenylyl sulfate. ATP + Sulfate <=> Diphosphate + Adenylyl sulfate (R00529, EC 2.7.7.4). Catalysed by 3'-phosphoadenosine 5'-phosphosulfate synthase: papss1 (117555316), 117560894.
* Adenylyl sulfate => 3'-Phosphoadenylyl sulfate. ATP + Adenylyl sulfate <=> ADP + 3'-Phosphoadenylyl sulfate (R00509, EC 2.7.1.25). Catalysed by 3'-phosphoadenosine 5'-phosphosulfate synthase: papss1, 117560894.

The pathway described above: Purine metabolism - Gymnodraco acuticeps
KEGG pathway gacu00230
Class: Metabolism > Nucleotide metabolism

Modules complete in this genome
* De novo purine biosynthesis, PRPP + glutamine => IMP (M00048)
* Adenine ribonucleotide biosynthesis, IMP => ADP,ATP (M00049)
* Guanine ribonucleotide biosynthesis, IMP => GDP,GTP (M00050)
* Deoxyribonucleotide biosynthesis, ADP/GDP/CDP/UDP => dATP/dGTP/dCTP/dUTP (M00053)
* PRPP biosynthesis, ribose-5P => PRPP (M00005)
